Flavobacterium_frigidarium_S25_bc21__testmultiplegenomes.RAST.fbamodel (TheMEMOLab/SalmonMicrobialGenomeAtlas_SMGA): Citrate cycle (TCA cycle)
Organism: Flavobacterium frigidarium
12 reactions and 11 genes.
The model file names no subsystems; reactions are grouped by the subsystem or pathway that their identifiers have in BiGG, VMH, KEGG or MetaCyc, so a group may be only a fragment of its pathway.

1. Pyruvate:carbon-dioxide ligase (ADP-forming) (rxn00250_c0), EC 6.4.1.1
   ATP + Pyruvate + H2CO3 <-> ADP + Phosphate + Oxaloacetate + H+  (cytosol_0)
   Genes: Flavobacterium_frigidarium_S25_bc21__testmultiplegenomes.RAST.CDS.761

2. (S)-malate:NAD+ oxidoreductase (rxn00248_c0), EC 1.1.1.299, 1.1.1.37
   NAD + L-Malate <-> NADH + Oxaloacetate + H+  (cytosol_0)
   Genes: Flavobacterium_frigidarium_S25_bc21__testmultiplegenomes.RAST.CDS.2503

3. acetyl CoA oxaloacetate C acetyltransferase thioester hydrolysing (rxn00256_c0), EC 2.3.3.1, 2.3.3.16, 2.3.3.3
   H2O + Acetyl-CoA + Oxaloacetate -> CoA + H+ + Citrate  (cytosol_0)
   Genes: Flavobacterium_frigidarium_S25_bc21__testmultiplegenomes.RAST.CDS.1095

4. citrate hydro lyase cis aconitate forming (rxn00974_c0), EC 4.2.1.3, 4.2.1.4
   Citrate <-> H2O + cis-Aconitate  (cytosol_0)
   Genes: Flavobacterium_frigidarium_S25_bc21__testmultiplegenomes.RAST.CDS.2414

5. isocitrate hydro lyase cis aconitate forming (rxn01388_c0), EC 4.2.1.3
   Isocitrate <-> H2O + cis-Aconitate  (cytosol_0)
   Genes: Flavobacterium_frigidarium_S25_bc21__testmultiplegenomes.RAST.CDS.2414

6. Succinate:CoA ligase (ADP-forming) (rxn00285_c0), EC 6.2.1.5
   ATP + CoA + Succinate <-> ADP + Phosphate + Succinyl-CoA  (cytosol_0)
   Genes: (Flavobacterium_frigidarium_S25_bc21__testmultiplegenomes.RAST.CDS.296 or Flavobacterium_frigidarium_S25_bc21__testmultiplegenomes.RAST.CDS.2521) and Flavobacterium_frigidarium_S25_bc21__testmultiplegenomes.RAST.CDS.60

7. succinyl-CoA:enzyme N6-(dihydrolipoyl)lysine S-succinyltransferase (rxn01872_c0), EC 2.3.1.61
   Succinyl-CoA + Dihydrolipoamide <-> CoA + S-Succinyldihydrolipoamide  (cytosol_0)
   Genes: Flavobacterium_frigidarium_S25_bc21__testmultiplegenomes.RAST.CDS.1493

8. 3-Carboxy-1-hydroxypropyl-ThPP:lipoamde (rxn02376_c0), EC 1.2.4.2
   Lipoamide + 3-Carboxy-1-hydroxypropyl-ThPP <-> TPP + S-Succinyldihydrolipoamide  (cytosol_0)
   Genes: Flavobacterium_frigidarium_S25_bc21__testmultiplegenomes.RAST.CDS.1494

9. 2-Oxoglutarate:Thiamin diphosphate 2-oxidoreductase(decarboxylating (rxn00441_c0), EC 1.2.4.2
   2-Oxoglutarate + TPP + H+ -> CO2 + 3-Carboxy-1-hydroxypropyl-ThPP  (cytosol_0)
   Genes: Flavobacterium_frigidarium_S25_bc21__testmultiplegenomes.RAST.CDS.1494

10. S malate hydro lyase fumarate forming (rxn00799_c0), EC 4.2.1.2
   L-Malate <-> H2O + Fumarate  (cytosol_0)
   Genes: Flavobacterium_frigidarium_S25_bc21__testmultiplegenomes.RAST.CDS.2788

11. Isocitrate:NADP+ oxidoreductase (decarboxylating) (rxn01387_c0), EC 1.1.1.42
   NADP + Isocitrate <-> NADPH + H+ + Oxalosuccinate  (cytosol_0)
   Genes: Flavobacterium_frigidarium_S25_bc21__testmultiplegenomes.RAST.CDS.2533

12. oxalosuccinate carboxy lyase 2 oxoglutarate forming (rxn00199_c0), EC 1.1.1.42, 4.1.1.-
   H+ + Oxalosuccinate -> CO2 + 2-Oxoglutarate  (cytosol_0)
   Genes: Flavobacterium_frigidarium_S25_bc21__testmultiplegenomes.RAST.CDS.2533